Organism: Lupinus albus
Source: MapMan bin assignment (PLAZA 5.0)

Phytochelatin synthase (2):
Lalb_Chr20g0113801, Lalb_Chr20g0113811

Class lambda S-transferase (4):
Lalb_Chr06g0171251, Lalb_Chr02g0153501, Lalb_Chr21g0307531, Lalb_Chr25g0289321

MapMan bin: External stimuli response > toxic compounds > arsenic > glutathione-mediated detoxification
Identifier: 26.7.2.3
Parent bin: External stimuli response > toxic compounds > arsenic
Child terms with annotated genes: External stimuli response > toxic compounds > arsenic > glutathione-mediated detoxification > phytochelatin synthase (PCS) (2); External stimuli response > toxic compounds > arsenic > glutathione-mediated detoxification > class lambda glutathione S-transferase (4)
